Organism: Pseudonocardia asaccharolytica DSM 44247 = NBRC 16224. Proteins placed by automatic annotation (unreviewed entries).

Member: galactokinase (EC 2.7.1.6). Genes: galK (PA7_37780, A0A511D589)
  alpha-D-galactose + ATP = alpha-D-galactose 1-phosphate + ADP + H(+) [RHEA:13553]
Member: UDP-glucose--hexose-1-phosphate uridylyltransferase (EC 2.7.7.12). Genes: galT (PA7_37770, A0A511D568)
  alpha-D-galactose 1-phosphate + UDP-alpha-D-glucose = alpha-D-glucose 1-phosphate + UDP-alpha-D-galactose [RHEA:13989]
Member: UDP-glucose 4-epimerase (EC 5.1.3.2). Genes: PA7_03120 (A0A511CV71), galE (PA7_45100, A0A511D8D1)
  UDP-alpha-D-glucose = UDP-alpha-D-galactose [RHEA:22168]

Pathway: galactose metabolism (carbohydrate metabolism) in Pseudonocardia asaccharolytica DSM 44247 = NBRC 16224.
